Organism: Natronobacterium gregoryi SP2. Proteins placed by automatic annotation (unreviewed entries).

Sub-pathway: L-lysine from L-alpha-aminoadipate (Thermus route)
Step 2 of 5: [amino-group carrier protein]-L-2-aminoadipate 6-kinase (EC 2.7.2.17); [amino-group carrier protein]-L-glutamate 6-kinase (EC 2.7.2.19). Genes: lysZ (Natgr_1614, L0AHA5)
  [amino-group carrier protein]-C-terminal-N-(1,4-dicarboxybutan-1-yl)-L-glutamine + ATP = [amino-group carrier protein]-C-terminal-N-(1-carboxy-5-phosphooxy-5-oxopentan-1-yl)-L-glutamine + ADP [RHEA:41944]
  [amino-group carrier protein]-C-terminal-gamma-(L-glutamyl)-L-glutamate + ATP = [amino-group carrier protein]-C-terminal-gamma-(5-phospho-L-glutamyl)-L-glutamate + ADP [RHEA:52632]
Step 3 of 5: [amino-group carrier protein]-6-phospho-L-2-aminoadipate reductase (EC 1.2.1.103); [amino-group carrier protein]-5-phospho-L-glutamate reductase (EC 1.2.1.106). Genes: lysY (Natgr_1613, L0AFX8)
  [amino-group carrier protein]-C-terminal-N-(1-carboxy-5-oxopentan-1-yl)-L-glutamine + phosphate + NADP(+) = [amino-group carrier protein]-C-terminal-N-(1-carboxy-5-phosphooxy-5-oxopentan-1-yl)-L-glutamine + NADPH + H(+) [RHEA:41948]
  [amino-group carrier protein]-C-terminal-gamma-(L-glutamyl-5-semialdehyde)-L-glutamate + phosphate + NADP(+) = [amino-group carrier protein]-C-terminal-gamma-(5-phospho-L-glutamyl)-L-glutamate + NADPH + H(+) [RHEA:52668]
Step 5 of 5: [amino group carrier protein]-lysine hydrolase (EC 3.5.1.130); [amino group carrier protein]-ornithine hydrolase (EC 3.5.1.132). Genes: lysK (Natgr_1616, L0AG77)
  [amino-group carrier protein]-C-terminal-gamma-(L-lysyl)-L-glutamate + H2O = [amino-group carrier protein]-C-terminal-L-glutamate + L-lysine [RHEA:48684]
  [amino-group carrier protein]-C-terminal-gamma-(L-ornithyl)-L-glutamate + H2O = [amino-group carrier protein]-C-terminal-L-glutamate + L-ornithine [RHEA:52676]

Pathway: L-lysine biosynthesis via AAA pathway (amino-acid biosynthesis) in Natronobacterium gregoryi SP2.
